DNA damage response > DNA damage sensing and signalling > DNA damage checkpoint activation
Vanilla planifolia, MapMan bin assignment (PLAZA 5.0)

Identifier: 14.1.3
Parent bin: DNA damage response > DNA damage sensing and signalling
Child terms with annotated genes: DNA damage response > DNA damage sensing and signalling > DNA damage checkpoint activation > ATR-ATRIP DNA damage sensor complex (3); DNA damage response > DNA damage sensing and signalling > DNA damage checkpoint activation > 9-1-1 DNA damage sensor complex (5); DNA damage response > DNA damage sensing and signalling > DNA damage checkpoint activation > 9-1-1 complex recruiting factor (RAD17) (2); DNA damage response > DNA damage sensing and signalling > DNA damage checkpoint activation > checkpoint activation factor (MEI1) (2)

DNA damage response > DNA damage sensing and signalling > DNA damage checkpoint activation > ATR-ATRIP DNA damage sensor complex (3):
- HPP92_020808
- HPP92_022387
- HPP92_022388

DNA damage response > DNA damage sensing and signalling > DNA damage checkpoint activation > 9-1-1 DNA damage sensor complex (5):
HPP92_000400, HPP92_000403, HPP92_007331, HPP92_007333, HPP92_020943

DNA damage response > DNA damage sensing and signalling > DNA damage checkpoint activation > 9-1-1 complex recruiting factor (RAD17) (2):
HPP92_022171, HPP92_022170

DNA damage response > DNA damage sensing and signalling > DNA damage checkpoint activation > checkpoint activation factor (MEI1) (2):
HPP92_002159, HPP92_002227
